EMBL GEMs Octadecabacter temperatus SB1: Glycine and Serine Metabolism
Organism: Octadecabacter temperatus SB1
10 reactions and 11 genes.
The model file names no subsystems; reactions are grouped by the subsystem or pathway that their identifiers have in BiGG, VMH, KEGG or MetaCyc, so a group may be only a fragment of its pathway.

1. Alanine glyoxylate aminotransferase  irreversible, EC 2.6.1.44
   L-Alanine + Glyoxylate ⇌ Glycine + Pyruvate  (cytosol)
   Genes: WP_049833920.1

2. Glycine hydroxymethyltransferase, reversible, EC 2.1.2.1
   L-Serine + 5,6,7,8-Tetrahydrofolate ⇌ Glycine + H2O + 5,10-Methylenetetrahydrofolate  (cytosol)
   Genes: WP_049835113.1

3. D-serine dehydrogenase
   NADP+ + D-Serine ⇌ 2-Aminomalonate semialdehyde + H+ + NADPH  (cytosol)
   Genes: WP_049834866.1

4. L-serine dehydrogenase, EC 1.1.1.276
   NADP+ + L-Serine ⇌ 2-Aminomalonate semialdehyde + H+ + NADPH  (cytosol)
   Genes: WP_049834866.1

5. Glycerate kinase, EC 2.7.1.31
   ATP + (R)-Glycerate → D-Glycerate 2-phosphate + ADP + H+  (cytosol)
   Genes: WP_082166533.1

6. Phosphoglycerate dehydrogenase, EC 1.1.1.95
   3-Phospho-D-glycerate + NAD+ → 3-Phosphohydroxypyruvate + H+ + NADH  (cytosol)
   Genes: WP_049833077.1

7. Phosphoserine transaminase, EC 2.6.1.52
   3-Phosphohydroxypyruvate + L-Glutamate → 2-Oxoglutarate + O-Phospho-L-serine  (cytosol)
   Genes: WP_049833078.1

8. Phosphoserine phosphatase (L-serine), EC 3.1.3.3
   H2O + O-Phospho-L-serine → Phosphate + L-Serine  (cytosol)
   Genes: WP_049833098.1

9. L-serine deaminase, EC 4.3.1.19
   L-Serine → Ammonium + Pyruvate  (cytosol)
   Genes: WP_049833105.1 or WP_049833971.1 or WP_049835998.1

10. L-threonine dehydrogenase, EC 1.1.1.103
   NAD+ + L-Threonine → L-2-Amino-3-oxobutanoate + H+ + NADH  (cytosol)
   Genes: WP_049833776.1